Molybdopterin biosynthesis in Haloarcula marismortui ATCC 43049

Genome GCF_000011085.1 (Euryarchaeota); 10 of 12 orthologous groups present.

- ModA, ABC-type molybdate transport system, periplasmic component (COG0725): RR_RS09260 (WP_011223486.1, 293 aa)
- MoaA, GTP 3',8-cyclase MoaA (COG2896; EC 4.1.99.22): RR_RS09820 (WP_004956809.1, 360 aa)
  GTP + AH2 + S-adenosyl-L-methionine = (8S)-3',8-cyclo-7,8-dihydroguanosine 5'-triphosphate + 5'-deoxyadenosine + L-methionine + A + H(+)
- MoaC, Molybdenum cofactor biosynthesis enzyme MoaC (COG0315; EC 4.6.1.17): RR_RS09275 (WP_011223487.1, 157 aa)
  (8S)-3',8-cyclo-7,8-dihydroguanosine 5'-triphosphate = cyclic pyranopterin phosphate + diphosphate
- MoaE, Molybdopterin synthase catalytic subunit MoaE (COG0314; EC 2.8.1.12): RR_RS09270 (WP_004960787.1, 275 aa)
  2 [molybdopterin-synthase sulfur-carrier protein]-C-terminal-Gly-aminoethanethioate + cyclic pyranopterin phosphate + H2O = molybdopterin + 2 [molybdopterin-synthase sulfur-carrier protein]-C-terminal Gly-Gly + 2 H(+)
- MoaD, Molybdopterin synthase sulfur carrier subunit MoaD (COG1977; EC 2.8.1.12): RR_RS08650 (WP_004961097.1, 86 aa), RR_RS13155 (WP_004958357.1, 90 aa), RR_RS19285 (WP_004963775.1, 92 aa)
  2 [molybdopterin-synthase sulfur-carrier protein]-C-terminal-Gly-aminoethanethioate + cyclic pyranopterin phosphate + H2O = molybdopterin + 2 [molybdopterin-synthase sulfur-carrier protein]-C-terminal Gly-Gly + 2 H(+)
- MobA, Molybdopterin-guanine dinucleotide biosynthesis protein A (COG0746; EC 2.7.7.77): RR_RS09830 (WP_011223550.1, 201 aa)
  Mo-molybdopterin + GTP + H(+) = Mo-molybdopterin guanine dinucleotide + diphosphate
- MobB, Molybdopterin-guanine dinucleotide biosynthesis adapter protein (COG1763): RR_RS09270 (WP_004960787.1, 275 aa)
- ThiF, Molybdopterin biosynthesis adenylyltransferase (COG0476; EC 2.7.7.80): RR_RS13305 (WP_004958433.1, 271 aa)
  [molybdopterin-synthase sulfur-carrier protein]-C-terminal Gly-Gly + ATP + H(+) = [molybdopterin-synthase sulfur-carrier protein]-C-terminal Gly-Gly-AMP + diphosphate
- MoeA, Molybdopterin Mo-transferase (COG0303; EC 2.10.1.1): RR_RS09750 (WP_004956755.1, 407 aa), RR_RS09755 (WP_079890981.1, 626 aa), RR_RS11635 (WP_049938912.1, 309 aa)
  adenylyl-molybdopterin + molybdate = Mo-molybdopterin + AMP + H(+)
- MoaB, Molybdopterin adenylyltransferase MoaB/MogA (COG0521; EC 2.7.7.75): RR_RS09280 (WP_007190105.1, 211 aa), RR_RS19460 (WP_011224824.1, 321 aa)
  molybdopterin + ATP + H(+) = adenylyl-molybdopterin + diphosphate
Not found in this genome: ModB (COG4149), ModC (COG4148)
